Organism: Streptomyces caatingaensis. Proteins placed by automatic annotation (unreviewed entries).

Member: thymidylate synthase (EC 2.1.1.45). Genes: thyA (AC230_19425, A0A0K9XBZ8)
  dUMP + (6R)-5,10-methylene-5,6,7,8-tetrahydrofolate = 7,8-dihydrofolate + dTMP [RHEA:12104]
Member: thymidylate synthase (FAD) (EC 2.1.1.148). Genes: thyX (AC230_19080, A0A0K9XDC5)
  dUMP + (6R)-5,10-methylene-5,6,7,8-tetrahydrofolate + NADPH + H(+) = dTMP + (6S)-5,6,7,8-tetrahydrofolate + NADP(+) [RHEA:29043]

Pathway: dTTP biosynthesis (pyrimidine metabolism) in Streptomyces caatingaensis.
